L-threonine biosynthesis in Bacillus manliponensis

Class: Amino-acid biosynthesis. Proteins placed by automatic annotation (unreviewed entries).

Sub-pathway: L-threonine from L-aspartate
Step 1 of 5: aspartate kinase (EC 2.7.2.4). Genes: BAMA_08360 (A0A073K2L4)
  L-aspartate + ATP = 4-phospho-L-aspartate + ADP [RHEA:23776]
Step 2 of 5: aspartate-semialdehyde dehydrogenase (EC 1.2.1.11). Genes: asd (BAMA_20830, A0A073JXD9), asd (BAMA_08365, A0A073K2W5)
  L-aspartate 4-semialdehyde + phosphate + NADP(+) = 4-phospho-L-aspartate + NADPH + H(+) [RHEA:24284]
Step 3 of 5: homoserine dehydrogenase (EC 1.1.1.3). Genes: BAMA_18335 (A0A073JPY7), BAMA_01795 (A0A073KGV6)
  L-homoserine + NADP(+) = L-aspartate 4-semialdehyde + NADPH + H(+) [RHEA:15761]
Step 4 of 5: homoserine kinase (EC 2.7.1.39). Genes: thrB (BAMA_18345, A0A073JSG7), thrB (BAMA_01785, A0A073K4Q7)
  L-homoserine + ATP = O-phospho-L-homoserine + ADP + H(+) [RHEA:13985]
Step 5 of 5: threonine synthase (EC 4.2.3.1). Genes: BAMA_18340 (A0A073JS48), BAMA_01790 (A0A073K518)
  O-phospho-L-homoserine + H2O = L-threonine + phosphate [RHEA:10840]
